Organism: Vitis vinifera
Source: PlantRegMap
Method: promoter scan with the factor's binding motif, no further support

Genes with the motif in their promoter (570):
GSVIVG01027755001, GSVIVG01019448001, GSVIVG01018889001, GSVIVG01030837001, GSVIVG01008374001, GSVIVG01013422001, GSVIVG01013877001, GSVIVG01004862001, GSVIVG01011903001, GSVIVG01028201001, GSVIVG01009014001, GSVIVG01014129001, GSVIVG01035268001, GSVIVG01026895001, GSVIVG01028466001, GSVIVG01000374001, GSVIVG01002049001, GSVIVG01008386001, GSVIVG01003742001, GSVIVG01029709001, GSVIVG01011081001, GSVIVG01028104001, GSVIVG01026976001, GSVIVG01011514001, GSVIVG01031856001,
GSVIVG01006274001, GSVIVG01032388001, GSVIVG01006464001, GSVIVG01016886001, GSVIVG01029179001, GSVIVG01038238001, GSVIVG01024168001, GSVIVG01031021001, GSVIVG01021195001, GSVIVG01012622001, GSVIVG01021592001, GSVIVG01006277001, GSVIVG01018047001, GSVIVG01029273001, GSVIVG01009751001, GSVIVG01009793001, GSVIVG01019989001, GSVIVG01016242001, GSVIVG01006297001, GSVIVG01021935001, GSVIVG01032613001, GSVIVG01014025001, GSVIVG01004674001, GSVIVG01004279001, GSVIVG01005137001,
GSVIVG01038595001, GSVIVG01022355001, GSVIVG01020082001, GSVIVG01032253001, GSVIVG01007182001, GSVIVG01028103001, GSVIVG01022026001, GSVIVG01007693001, GSVIVG01001521001, GSVIVG01034644001, GSVIVG01013313001, GSVIVG01022347001, GSVIVG01026530001, GSVIVG01010266001, GSVIVG01006339001, GSVIVG01027221001, GSVIVG01033705001, GSVIVG01037134001, GSVIVG01027069001, GSVIVG01028087001, GSVIVG01024206001, GSVIVG01038745001, GSVIVG01017198001, GSVIVG01000874001, GSVIVG01019594001,
GSVIVG01019935001, GSVIVG01023429001, GSVIVG01035496001, GSVIVG01005733001, GSVIVG01002646001, GSVIVG01008121001, GSVIVG01000015001, GSVIVG01031639001, GSVIVG01029563001, GSVIVG01017261001, GSVIVG01037011001, GSVIVG01033670001, GSVIVG01011766001, GSVIVG01031875001, GSVIVG01027574001, GSVIVG01010375001, GSVIVG01024265001, GSVIVG01014288001, GSVIVG01011930001, GSVIVG01008011001, GSVIVG01022715001, GSVIVG01034116001, GSVIVG01022705001, GSVIVG01017294001, GSVIVG01009721001,
GSVIVG01017365001, GSVIVG01028465001, GSVIVG01028213001, GSVIVG01037119001, GSVIVG01000416001, GSVIVG01027785001, GSVIVG01021934001, GSVIVG01037873001, GSVIVG01032688001, GSVIVG01008109001, GSVIVG01023326001, GSVIVG01023362001, GSVIVG01000343001, GSVIVG01016442001, GSVIVG01017963001, GSVIVG01034710001, GSVIVG01016941001, GSVIVG01013542001, GSVIVG01027289001, GSVIVG01012435001, GSVIVG01028050001, GSVIVG01015544001, GSVIVG01009816001, GSVIVG01001307001, GSVIVG01014735001,
GSVIVG01038765001, GSVIVG01006004001, GSVIVG01025204001, GSVIVG01027253001, GSVIVG01027757001, GSVIVG01036071001, GSVIVG01028058001, GSVIVG01005902001, GSVIVG01011519001, GSVIVG01019887001, GSVIVG01035567001, GSVIVG01032352001, GSVIVG01009426001, GSVIVG01019973001, GSVIVG01030095001, GSVIVG01000958001, GSVIVG01028417001, GSVIVG01022861001, GSVIVG01027613001, GSVIVG01008376001, GSVIVG01012565001, GSVIVG01019342001, GSVIVG01013740001, GSVIVG01032182001, GSVIVG01034815001,
GSVIVG01008392001, GSVIVG01018835001, GSVIVG01020634001, GSVIVG01002724001, GSVIVG01008289001, GSVIVG01036303001, GSVIVG01031642001, GSVIVG01011109001, GSVIVG01012044001, GSVIVG01019674001, GSVIVG01019714001, GSVIVG01026731001, GSVIVG01014969001, GSVIVG01012831001, GSVIVG01003970001, GSVIVG01034412001, GSVIVG01005067001, GSVIVG01032934001, GSVIVG01010702001, GSVIVG01019540001, GSVIVG01019950001, GSVIVG01006246001, GSVIVG01025146001, GSVIVG01014821001, GSVIVG01024330001,
GSVIVG01022534001, GSVIVG01014592001, GSVIVG01032260001, GSVIVG01028554001, GSVIVG01036746001, GSVIVG01007545001, GSVIVG01013456001, GSVIVG01033058001, GSVIVG01034990001, GSVIVG01037560001, GSVIVG01035954001, GSVIVG01013084001, GSVIVG01034714001, GSVIVG01028589001, GSVIVG01002264001, GSVIVG01032422001, GSVIVG01001014001, GSVIVG01012386001, GSVIVG01022738001, GSVIVG01019945001, GSVIVG01022064001, GSVIVG01004125001, GSVIVG01021120001, GSVIVG01007815001, GSVIVG01034049001,
GSVIVG01025014001, GSVIVG01018756001, GSVIVG01002108001, GSVIVG01033687001, GSVIVG01024037001, GSVIVG01038571001, GSVIVG01015324001, GSVIVG01014423001, GSVIVG01023289001, GSVIVG01031005001, GSVIVG01027569001, GSVIVG01017689001, GSVIVG01030139001, GSVIVG01027513001, GSVIVG01033896001, GSVIVG01009871001, GSVIVG01035514001, GSVIVG01024730001, GSVIVG01036385001, GSVIVG01017758001, GSVIVG01025240001, GSVIVG01008258001, GSVIVG01034295001, GSVIVG01035894001, GSVIVG01016333001,
GSVIVG01018925001, GSVIVG01007603001, GSVIVG01025355001, GSVIVG01024550001, GSVIVG01025241001, GSVIVG01023863001, GSVIVG01018073001, GSVIVG01009583001, GSVIVG01020075001, GSVIVG01038666001, GSVIVG01021208001, GSVIVG01016732001, GSVIVG01008363001, GSVIVG01003996001, GSVIVG01028908001, GSVIVG01010809001, GSVIVG01031467001, GSVIVG01031410001, GSVIVG01036532001, GSVIVG01021277001, GSVIVG01024140001, GSVIVG01031236001, GSVIVG01029497001, GSVIVG01008761001, GSVIVG01009976001,
GSVIVG01033781001, GSVIVG01008322001, GSVIVG01001142001, GSVIVG01027821001, GSVIVG01032004001, GSVIVG01022536001, GSVIVG01000199001, GSVIVG01037729001, GSVIVG01029866001, GSVIVG01024091001, GSVIVG01007052001, GSVIVG01015274001, GSVIVG01011959001, GSVIVG01024179001, GSVIVG01016487001, GSVIVG01034997001, GSVIVG01018620001, GSVIVG01035368001, GSVIVG01016969001, GSVIVG01009830001, GSVIVG01032055001, GSVIVG01011978001, GSVIVG01038034001, GSVIVG01023682001, GSVIVG01033254001,
GSVIVG01024925001, GSVIVG01017576001, GSVIVG01033645001, GSVIVG01030911001, GSVIVG01008031001, GSVIVG01026563001, GSVIVG01015349001, GSVIVG01009792001, GSVIVG01032952001, GSVIVG01021994001, GSVIVG01029404001, GSVIVG01027581001, GSVIVG01032941001, GSVIVG01015813001, GSVIVG01025012001, GSVIVG01007187001, GSVIVG01026770001, GSVIVG01023246001, GSVIVG01027083001, GSVIVG01005840001, GSVIVG01024777001, GSVIVG01016139001, GSVIVG01007428001, GSVIVG01001182001, GSVIVG01025199001,
GSVIVG01015047001, GSVIVG01025003001, GSVIVG01038710001, GSVIVG01022116001, GSVIVG01030691001, GSVIVG01005388001, GSVIVG01003865001, GSVIVG01030432001, GSVIVG01011920001, GSVIVG01015281001, GSVIVG01028297001, GSVIVG01009805001, GSVIVG01012887001, GSVIVG01031864001, GSVIVG01027524001, GSVIVG01008553001, GSVIVG01018102001, GSVIVG01015210001, GSVIVG01011773001, GSVIVG01003743001, GSVIVG01021974001, GSVIVG01011889001, GSVIVG01010801001, GSVIVG01026787001, GSVIVG01024953001,
GSVIVG01035422001, GSVIVG01012026001, GSVIVG01029411001, GSVIVG01037354001, GSVIVG01038237001, GSVIVG01018292001, GSVIVG01002236001, GSVIVG01010781001, GSVIVG01031898001, GSVIVG01037389001, GSVIVG01024377001, GSVIVG01003874001, GSVIVG01020603001, GSVIVG01000977001, GSVIVG01037177001, GSVIVG01011067001, GSVIVG01024648001, GSVIVG01036279001, GSVIVG01008316001, GSVIVG01011728001, GSVIVG01037513001, GSVIVG01035269001, GSVIVG01030134001, GSVIVG01016001001, GSVIVG01023885001,
GSVIVG01026446001, GSVIVG01011689001, GSVIVG01012613001, GSVIVG01002665001, GSVIVG01019052001, GSVIVG01006476001, GSVIVG01029919001, GSVIVG01017424001, GSVIVG01033638001, GSVIVG01035409001, GSVIVG01028866001, GSVIVG01028595001, GSVIVG01014749001, GSVIVG01015494001, GSVIVG01000040001, GSVIVG01027503001, GSVIVG01031668001, GSVIVG01030647001, GSVIVG01022482001, GSVIVG01007966001, GSVIVG01032558001, GSVIVG01037631001, GSVIVG01008294001, GSVIVG01037008001, GSVIVG01034419001,
GSVIVG01031646001, GSVIVG01037263001, GSVIVG01031436001, GSVIVG01025312001, GSVIVG01036351001, GSVIVG01031777001, GSVIVG01019358001, GSVIVG01031358001, GSVIVG01023549001, GSVIVG01025392001, GSVIVG01000170001, GSVIVG01002796001, GSVIVG01015754001, GSVIVG01014251001, GSVIVG01027646001, GSVIVG01023448001, GSVIVG01000719001, GSVIVG01007967001, GSVIVG01030042001, GSVIVG01035243001, GSVIVG01036340001, GSVIVG01034638001, GSVIVG01025142001, GSVIVG01023736001, GSVIVG01032398001,
GSVIVG01020609001, GSVIVG01004943001, GSVIVG01005849001, GSVIVG01033374001, GSVIVG01016525001, GSVIVG01030028001, GSVIVG01008017001, GSVIVG01008364001, GSVIVG01004080001, GSVIVG01032359001, GSVIVG01015286001, GSVIVG01025458001, GSVIVG01012857001, GSVIVG01006770001, GSVIVG01022460001, GSVIVG01005841001, GSVIVG01023984001, GSVIVG01020328001, GSVIVG01022798001, GSVIVG01030062001, GSVIVG01033515001, GSVIVG01027134001, GSVIVG01025459001, GSVIVG01021776001, GSVIVG01018624001,
GSVIVG01004250001, GSVIVG01014708001, GSVIVG01021142001, GSVIVG01012495001, GSVIVG01037118001, GSVIVG01009518001, GSVIVG01031131001, GSVIVG01028262001, GSVIVG01004124001, GSVIVG01007284001, GSVIVG01022721001, GSVIVG01030119001, GSVIVG01011636001, GSVIVG01005069001, GSVIVG01026206001, GSVIVG01038692001, GSVIVG01031901001, GSVIVG01022699001, GSVIVG01037211001, GSVIVG01022712001, GSVIVG01034467001, GSVIVG01026633001, GSVIVG01027818001, GSVIVG01018828001, GSVIVG01023686001,
GSVIVG01010368001, GSVIVG01022775001, GSVIVG01011929001, GSVIVG01005068001, GSVIVG01008943001, GSVIVG01008151001, GSVIVG01023382001, GSVIVG01013345001, GSVIVG01022869001, GSVIVG01032350001, GSVIVG01018036001, GSVIVG01018003001, GSVIVG01031802001, GSVIVG01003389001, GSVIVG01018049001, GSVIVG01027776001, GSVIVG01007589001, GSVIVG01032574001, GSVIVG01031863001, GSVIVG01030358001, GSVIVG01009750001, GSVIVG01025269001, GSVIVG01010088001, GSVIVG01035488001, GSVIVG01023279001,
GSVIVG01023841001, GSVIVG01001445001, GSVIVG01005126001, GSVIVG01028844001, GSVIVG01022465001, GSVIVG01022702001, GSVIVG01003944001, GSVIVG01028734001, GSVIVG01017965001, GSVIVG01004920001, GSVIVG01035554001, GSVIVG01024293001, GSVIVG01015099001, GSVIVG01032556001, GSVIVG01005851001, GSVIVG01002513001, GSVIVG01021670001, GSVIVG01033534001, GSVIVG01021992001, GSVIVG01037102001, GSVIVG01026527001, GSVIVG01035911001, GSVIVG01026154001, GSVIVG01019196001, GSVIVG01029317001,
GSVIVG01027995001, GSVIVG01031660001, GSVIVG01008603001, GSVIVG01007403001, GSVIVG01020562001, GSVIVG01036006001, GSVIVG01028738001, GSVIVG01024795001, GSVIVG01020901001, GSVIVG01003660001, GSVIVG01031913001, GSVIVG01017812001, GSVIVG01015215001, GSVIVG01037665001, GSVIVG01026049001, GSVIVG01017613001, GSVIVG01007732001, GSVIVG01010457001, GSVIVG01011579001, GSVIVG01005996001, GSVIVG01019006001, GSVIVG01005737001, GSVIVG01023828001, GSVIVG01035962001, GSVIVG01032554001,
GSVIVG01013646001, GSVIVG01008605001, GSVIVG01024913001, GSVIVG01024790001, GSVIVG01010456001, GSVIVG01028905001, GSVIVG01002279001, GSVIVG01022265001, GSVIVG01027642001, GSVIVG01031748001, GSVIVG01012382001, GSVIVG01014340001, GSVIVG01033683001, GSVIVG01010524001, GSVIVG01035626001, GSVIVG01017465001, GSVIVG01022385001, GSVIVG01009338001, GSVIVG01009360001, GSVIVG01019413001, GSVIVG01022160001, GSVIVG01021926001, GSVIVG01009025001, GSVIVG01032592001, GSVIVG01015081001,
GSVIVG01012066001, GSVIVG01006653001, GSVIVG01035466001, GSVIVG01029221001, GSVIVG01008460001, GSVIVG01034945001, GSVIVG01022115001, GSVIVG01014054001, GSVIVG01013408001, GSVIVG01024708001, GSVIVG01009532001, GSVIVG01006340001, GSVIVG01031766001, GSVIVG01037402001, GSVIVG01033747001, GSVIVG01018933001, GSVIVG01018125001, GSVIVG01007585001, GSVIVG01000261001, GSVIVG01002195001

Regulon: GSVIVG01035214001 targets
